MapMan bin: Chromatin organisation > chromatin structure > structure modulation > regulatory factor (DEK)
Species: Setaria viridis
Database: MapMan bin assignment (PLAZA 5.0)
Identifier: 12.1.4.1
Parent bin: Chromatin organisation > chromatin structure > structure modulation

Genes assigned to this bin (4):
- LOC117837548 (DEK domain-containing chromatin-associated protein 2)
- LOC117838330 (uncharacterized LOC117838330)
- LOC117838375 (uncharacterized LOC117838375)
- LOC117857116 (DEK domain-containing chromatin-associated protein 1)
